A KEGG organism pathway
Organism: Leisingera sp. NJS204 (Prokaryotes > Bacteria > Alphaproteobacteria > Leisingera)
Derived from the reference map by orthology, which does not show that the pathway is active here.

Genes
ETW24_13145: D-alanine--D-alanine ligase [K01921; EC 6.3.2.4]
alr (ETW24_12470): alanine racemase [K01775; EC 5.1.1.1]
murF (ETW24_13215): UDP-N-acetylmuramoyl-tripeptide--D-alanyl-D-alanine ligase [K01929; EC 6.3.2.10]
ETW24_13210: phospho-N-acetylmuramoyl-pentapeptide-transferase [K01000; EC 2.7.8.13]
ETW24_13165: UDP-N-acetylglucosamine--N-acetylmuramyl-(pentapeptide) pyrophosphoryl-undecaprenol N-acetylglucosamine transferase [K02563; EC 2.4.1.227]

The pathway described above: Vancomycin resistance - Leisingera sp. NJS204
KEGG pathway lej01502
Class: Human Diseases > Drug resistance: antimicrobial
